# Chromatin organisation > chromatin structure > structure modulation > regulatory factor (DEK)

Organism: Actinidia chinensis
Source: MapMan bin assignment (PLAZA 5.0)

Genes assigned to this bin (5):
- Actinidia05012
- Actinidia25554
- Actinidia30410
- Actinidia35400
- Actinidia37156

Identifier: 12.1.4.1
Parent bin: Chromatin organisation > chromatin structure > structure modulation
